A KEGG organism pathway
Organism: Ctenopharyngodon idella (grass carp) (Eukaryotes > Animals > Fishes > Cypriniformes)
Projected from a reference pathway through KEGG orthologs, so not all of it need apply to this organism.

Interactions and regulation (reference wiring, genes placed by orthology)
* Key: -> activation, -| inhibition, => induced expression, =| repressed expression, --- binding, -+- dissociation, ..> indirect effect, -/- lost interaction, ... state change.
* cubn --- amn
* Cyanocobalamin/Methylcobalamin/Cobamide coenzyme --- cubn
* Cyanocobalamin/Methylcobalamin/Cobamide coenzyme --- mmachc
* tcn2 --- Cyanocobalamin/Methylcobalamin/Cobamide coenzyme
* Retinol --- rbp2a

Genes
* lrata (127510685): phosphatidylcholine-retinol O-acyltransferase [K00678; EC 2.3.1.135]
* si:dkey-30k22.5 (127511716): phosphatidylcholine-retinol O-acyltransferase [K00678; EC 2.3.1.135]
* 127519994: phosphatidylcholine-retinol O-acyltransferase [K00678; EC 2.3.1.135]
* lratb.2 (127520054): phosphatidylcholine-retinol O-acyltransferase [K00678; EC 2.3.1.135]
* btd (127501589): biotinidase [K01435; EC 3.5.1.12]
* abcc1 (127509385): multidrug resistance-associated protein 1 isoform X1 [K05665; EC 7.6.2.3]
* 127509386: multidrug resistance-associated protein 1-like [K05665; EC 7.6.2.3]
* abcc6a (127514196): multidrug resistance-associated protein 1 [K05665; EC 7.6.2.3]
* abcd4 (127506248): ATP-binding cassette sub-family D member 4 isoform X1 [K05678; EC 7.6.2.8]
* apoa1b (127496277): apolipoprotein A-Ib [K08757]
* apoa1a (127512952): apolipoprotein A-I [K08757]
* zgc:162608 (127496058): apolipoprotein A-IV [K08760]
* scarb1 (127520195): scavenger receptor class B member 1 isoform X1 [K13885]
* slc5a6b (127498725): solute carrier family 5 member 6 isoform X1 [K14386]
* slc5a6a (127501783): solute carrier family 5 member 6a [K14386]
* apoba (127498774): apolipoprotein B-100 isoform X1 [K14462]
* slc19a1 (127513901): reduced folate transporter [K14609]
* slc19a3a (127496040): thiamine transporter 2 [K14610]
* slc19a3b (127499815): solute carrier family 19 member 3b isoform X1 [K14610]
* slc19a2 (127513904): thiamine transporter 1 isoform X1 [K14610]
* slc23a4 (127500257): xan_ur_permease domain-containing protein [K14611]
* slc23a1 (127504186): solute carrier family 23 member 1 [K14611]
* si:dkey-106n21.1 (127507587): solute carrier family 23 member 2 isoform X1 [K14611]
* slc46a1 (127495943): proton-coupled folate transporter [K14613]
* zgc:174356 (127498096): LOW QUALITY PROTEIN: proton-coupled folate transporter [K14613]
* cubn (127506287): cubilin [K14616]
* lmbrd1 (127524629): LMBR1 domain-containing protein 1 [K14617]
* mmachc (127502853): cyanocobalamin reductase (cyanide-eliminating) / alkylcobalamin dealkylase [K14618; EC 1.16.1.6, 2.5.1.151]
* tcn2 (127512956): transcobalamin-2 [K14619]
* slc52a3-2b (127496898): solute carrier family 52, riboflavin transporter, member 3-B [K14620]
* slc52a3-2a (127501195): riboflavin transporter 2 [K14620]
* slc52a3-1 (127517932): solute carrier family 52, riboflavin transporter, member 3-A [K14620]
* plb1 (127498944): phospholipase B1, membrane-associated [K14621; EC 3.1.1.4, 3.1.1.5]
* rbp2a (127496172): retinol binding protein 2 [K14622]
* amn (127507787): protein amnionless [K18259]

The pathway described above: Vitamin digestion and absorption - Ctenopharyngodon idella (grass carp)
KEGG pathway cide04977
Class: Organismal Systems > Digestive system
